Ligand: Pag.A01G003926.3.v3.1
Organism: Populus alba x Populus glandulosa

Receptors in cell-cell communication lists:
- Pag.A08G002354.1.v3.1: listed by PlantPhoneDB; from orthologs
- Pag.B08G002261.1.v3.1: listed by PlantPhoneDB; from orthologs